Dimethylallyl diphosphate biosynthesis in Parvularcula dongshanensis

Class: Isoprenoid biosynthesis. Proteins placed by automatic annotation (unreviewed entries).

Sub-pathway: dimethylallyl diphosphate from (2E)-4-hydroxy-3-methylbutenyl diphosphate
Step 1 of 1: 4-hydroxy-3-methylbut-2-enyl diphosphate reductase (EC 1.17.7.4). Genes: ispH (GGQ59_000309, A0A840HZ08)
  dimethylallyl diphosphate + 2 oxidized [2Fe-2S]-[ferredoxin] + H2O = (2E)-4-hydroxy-3-methylbut-2-enyl diphosphate + 2 reduced [2Fe-2S]-[ferredoxin] + 2 H(+) [RHEA:24825]
  isopentenyl diphosphate + 2 oxidized [2Fe-2S]-[ferredoxin] + H2O = (2E)-4-hydroxy-3-methylbut-2-enyl diphosphate + 2 reduced [2Fe-2S]-[ferredoxin] + 2 H(+) [RHEA:24488]
